# RNA biosynthesis > organelle machinery > RNA polymerase activities > plastid-encoded RNA polymerase (PEP) complex > regulatory co-factor components > component TAC7

Organism: Erigeron canadensis
Source: MapMan bin assignment (PLAZA 5.0)

Genes assigned to this bin (1):
- ECA238G3436

Identifier: 15.6.1.2.3.2
Parent bin: RNA biosynthesis > organelle machinery > RNA polymerase activities > plastid-encoded RNA polymerase (PEP) complex > regulatory co-factor components
